Various types of N-glycan biosynthesis - Halyomorpha halys (brown marmorated stink bug)
KEGG pathway hhal00513
Organism: Halyomorpha halys (brown marmorated stink bug) (Eukaryotes > Animals > Insects > other Insecta)
Projected from a reference pathway through KEGG orthologs, so not all of it need apply to this organism.
Class: Metabolism > Glycan biosynthesis and metabolism

## Reactions
* (Glc)3 (GlcNAc)2 (Man)9 (PP-Dol)1 + Protein asparagine => Dolichyl diphosphate + (Glc)3 (GlcNAc)2 (Man)9 (Asn)1. Protein asparagine + G00008 <=> Dolichyl diphosphate + G00009 (R05976, EC 2.4.99.18). Catalysed by dolichyl-diphosphooligosaccharide---protein glycosyltransferase: Stt3A (106683782), Stt3B (106686144); dolichyl-diphosphooligosaccharide---protein glycosyltransferase subunit 1 (ribophorin I): 106680009; dolichyl-diphosphooligosaccharide---protein glycosyltransferase subunit 2 (ribophorin II): OstDelta (106692473); dolichyl-diphosphooligosaccharide---protein glycosyltransferase subunit DAD1/OST2: Dad1 (106684770); dolichyl-diphosphooligosaccharide---protein glycosyltransferase subunit DDOST/WBP1: Ost48 (106679340); dolichyl-diphosphooligosaccharide---protein glycosyltransferase subunit MAGT1/TUSC3: Ostgamma (106682441); oligosaccharyltransferase complex subunit OSTC: 106684582; transmembrane protein 258: kud (106690526); dolichyl-diphosphooligosaccharide--protein glycosyltransferase subunit KCP2: 106678754.
* (GlcNAc)2 (Man)9 (Asn)1 => (GlcNAc)2 (Man)8 (Asn)1. H2O + G00011 <=> D-Mannose + G10694 (R06722, EC 3.2.1.209). Catalysed by endoplasmic reticulum Man9GlcNAc2 1,2-alpha-mannosidase: alpha-Man-Ib (106684496).
* (GlcNAc)2 (Man)8 (Asn)1 => (GlcNAc)2 (Man)5 (Asn)1. G10694 + 3 H2O <=> G00012 + 3 D-Mannose (R12479, EC 3.2.1.113). Catalysed by mannosyl-oligosaccharide alpha-1,2-mannosidase: alpha-Man-Ia (106677810).
* (GlcNAc)2 (Man)5 (Asn)1 => (GlcNAc)3 (Man)5 (Asn)1. UDP-N-acetyl-D-glucosamine + G00012 <=> UDP + G00013 (R05983, EC 2.4.1.101). Catalysed by alpha-1,3-mannosyl-glycoprotein beta-1,2-N-acetylglucosaminyltransferase: Mgat1 (106685214).
* (GlcNAc)3 (Man)5 (Asn)1 => (GlcNAc)3 (Man)3 (Asn)1. G00013 + 2 H2O <=> G00014 + 2 alpha-D-Mannose (R05984, EC 3.2.1.114). Catalysed by alpha-mannosidase II: 106677705, 106677835.
* (GlcNAc)3 (Man)3 (Asn)1 => (GlcNAc)4 (Man)3 (Asn)1. UDP-N-acetyl-D-glucosamine + G00014 <=> UDP + G00015 (R05985, EC 2.4.1.143). Catalysed by alpha-1,6-mannosyl-glycoprotein beta-1,2-N-acetylglucosaminyltransferase: 106677707, 106687803.
* (GlcNAc)4 (Man)3 (Asn)1 => Core fucose. GDP-L-fucose + G00015 <=> GDP + Core fucose (R05988, EC 2.4.1.68). Catalysed by glycoprotein 6-alpha-L-fucosyltransferase: FucT6 (106689099).
* (GlcNAc)4 (Man)3 (Xyl)1 (Asn)1 => (GlcNAc)4 (LFuc)1 (Man)3 (Xyl)1 (Asn)1. GDP-L-fucose + G00179 <=> GDP + G13056 (R09318, EC 2.4.1.214). Catalysed by glycoprotein 3-alpha-L-fucosyltransferase: 106685390.
* (GlcNAc)3 (Man)3 (Asn)1 => (GlcNAc)3 (LFuc)1 (Man)3 (Asn)1. GDP-L-fucose + G00014 <=> GDP + G10770 (R09319, EC 2.4.1.68). Catalysed by glycoprotein 6-alpha-L-fucosyltransferase: FucT6.
* (Gal)1 (GlcNAc)3 (LFuc)1 (Man)3 (Asn)1 => (Gal)1 (GlcNAc)2 (LFuc)1 (Man)3 (Asn)1. G13057 + H2O <=> N-Acetyl-D-glucosamine + G13058 (R09323, EC 3.2.1.52). Catalysed by hexosaminidase: 106677505, 106680551, 106687028, 106688251.
* (GlcNAc)3 (LFuc)1 (Man)3 (Asn)1 => (GlcNAc)3 (LFuc)2 (Man)3. GDP-L-fucose + G10770 <=> GDP + G05477 (R11318, EC 2.4.1.214). Catalysed by glycoprotein 3-alpha-L-fucosyltransferase: 106685390.
* UDP-N-acetyl-D-glucosamine + N-Acetyl-D-glucosaminyldiphosphodolichol <=> UDP + N,N'-Chitobiosyldiphosphodolichol (R05970, EC 2.4.1.141). Catalysed by beta-1,4-N-acetylglucosaminyltransferase: Alg14 (106677593).
* GDP-D-mannose + N,N'-Chitobiosyldiphosphodolichol <=> GDP + G00003 (R05972, EC 2.4.1.142). Catalysed by beta-1,4-mannosyltransferase: Alg1 (106686253).
* GDP-D-mannose + G00003 <=> GDP + G00004 (R05973, EC 2.4.1.132). Catalysed by alpha-1,3/alpha-1,6-mannosyltransferase: Alg2 (106683478).
* UDP-N-acetyl-D-glucosamine + G00015 <=> UDP + G00020 (R05987, EC 2.4.1.145). Catalysed by alpha-1,3-mannosylglycoprotein beta-1,4-N-acetylglucosaminyltransferase A/B: Mgat4a (106686850).
* G00005 + GDP-D-mannose <=> G10526 + GDP (R06127, EC 2.4.1.131). Catalysed by alpha-1,2-mannosyltransferase: Alg11 (106683262).
* G10526 + GDP-D-mannose <=> G00006 + GDP (R06128, EC 2.4.1.131). Catalysed by alpha-1,2-mannosyltransferase: Alg11.
* GDP-D-mannose + G00004 <=> GDP + G00005 (R06238, EC 2.4.1.257). Catalysed by alpha-1,3/alpha-1,6-mannosyltransferase: Alg2.
* Dolichyl phosphate D-mannose + G00006 <=> Dolichyl phosphate + G10595 (R06258, EC 2.4.1.258). Catalysed by alpha-1,3-mannosyltransferase: Alg3 (106681724).
* Dolichyl phosphate D-mannose + G10596 <=> Dolichyl phosphate + G10597 (R06260, EC 2.4.1.260). Catalysed by alpha-1,6-mannosyltransferase: Alg12 (106685794).
* Dolichyl phosphate D-mannose + G10597 <=> Dolichyl phosphate + G00007 (R06261, EC 2.4.1.261). Catalysed by alpha-1,2-mannosyltransferase: Alg9 (106685159).

## Interactions and regulation (reference wiring, genes placed by orthology)
* alpha-Man-Ib is linked to alpha-Man-Ia (relation type not given).
* alpha-Man-Ia is linked to Mgat1 (relation type not given).
* Mgat1 is linked to 106677705 [MAN2]/106677835 [MAN2] (relation type not given).
* 106677705 [MAN2]/106677835 [MAN2] is linked to 106677707 [MGAT2]/106687803 [MGAT2] (relation type not given).
* 106685390 [glycoprotein 3-alpha-L-fucosyltransferase] is linked to Hexo1/106677711 [HEXA_B]/106688309 [HEXA_B] (relation type not given).

## Other genes on the map
* 106677711: chitooligosaccharidolytic beta-N-acetylglucosaminidase isoform X1 [K12373; EC 3.2.1.52]
* Hexo1 (106684806): chitooligosaccharidolytic beta-N-acetylglucosaminidase isoform X1 [K12373; EC 3.2.1.52]
* 106688309: chitooligosaccharidolytic beta-N-acetylglucosaminidase isoform X1 [K12373; EC 3.2.1.52]

## Compounds on the reference map, across all species
(GlcNAc)2 (Man)9 (Asn)1; (GlcNAc)2 (Man)5 (Asn)1; (GlcNAc)3 (Man)5 (Asn)1; (GlcNAc)3 (Man)3 (Asn)1; (GlcNAc)4 (Man)3 (Asn)1; Core fucose; (Gal)2 (GlcNAc)4 (LFuc)1 (Man)3 (Asn)1; (GlcNAc)4 (Man)3 (Xyl)1 (Asn)1; (GlcNAc)2 (Man)9 (Asn)1; (GlcNAc)3 (LFuc)2 (Man)3; (GlcNAc)2 (LFuc)1 (Man)3 (Xyl)1 (Asn)1; (GlcNAc)2 (Man)8 (Asn)1; (Gal)2 (GlcNAc)4 (LFuc)1 (Man)3 (Neu5Ac)2 (Asn)1; (GlcNAc)3 (LFuc)1 (Man)3 (Asn)1; (GlcNAc)2 (Man)10 (Asn)1; (GlcNAc)2 (LFuc)2 (Man)3 (Asn)1; (GalNAc)2 (GlcNAc)4 (LFuc)1 (Man)3 (Asn)1; (GlcNAc)2 (Man)13 (Asn)1; (GalNAc)2 (GlcNAc)4 (LFuc)1 (Man)3 (S)2 (Asn)1; (Gal)2 (GlcNAc)4 (LFuc)3 (Man)3 (Xyl)1 (Asn)1; (GlcNAc)2 (Man)15 (Asn)1; (GlcNAc)2 (Man)15 (Asn)1; (GlcNAc)2 (Man)19 (Asn)1; (GlcNAc)2 (Man)23 (Asn)1; (GlcNAc)2 (Man)24 (P)1 (Asn)1; (GlcNAc)2 (Man)31 (P)1 (Asn)1; (Gal)2 (GlcNAc)4 (LFuc)1 (Man)3 (Xyl)1 (Asn)1; (GlcNAc)4 (LFuc)1 (Man)3 (Xyl)1 (Asn)1; (Gal)1 (GlcNAc)3 (LFuc)1 (Man)3 (Asn)1; (Gal)1 (GlcNAc)2 (LFuc)1 (Man)3 (Asn)1; (Gal)1 (GlcNAc)2 (LFuc)2 (Man)3 (Asn)1

## Modules complete in this genome
* N-glycosylation by oligosaccharyltransferase (M00072)

## Related pathways
* N-Glycan biosynthesis
